Fructose and mannose metabolism in Porphyromonas endodontalis ATCC 35406
Subsystem of AGORA2 Porphyromonas endodontalis ATCC 35406, a genome-scale metabolic model of Porphyromonas endodontalis ATCC 35406, version 2.01. It holds 7 reactions and 7 genes.
Reactions are grouped by the subsystem they have in other AGORA2 strains.

- D-Fructose 1-phosphate <=> Dihydroxyacetone phosphate + D-Glyceraldehyde in the cytoplasm. D-Fructose 1-Phosphate D-Glyceraldehyde-3-Phosphate-Lyase (EC 4.1.2.13), encoded by g.2242.peg.177.
- GDP + H+ + D-Mannose 1-phosphate => GDP-alpha-D-mannose(2-) + phosphate in the cytoplasm. Mannose-1-Phosphate Guanylyltransferase (GDP) (EC 2.7.7.22), encoded by g.2242.peg.1566 or g.2242.peg.1566.
- GDP-alpha-D-mannose(2-) => GDP-4-dehydro-6-deoxy-alpha-D-mannose(2-) + H2O in the cytoplasm. GDP-D-Mannose Dehydratase (EC 4.2.1.47), encoded by g.2242.peg.221.
- GDP-4-dehydro-6-deoxy-alpha-D-mannose(2-) + H+ + NADPH => GDP-L-fucose(2-) + NADP+ in the cytoplasm. GDP-L-Fucose Synthase (EC 1.1.1.271), encoded by g.2242.peg.506.
- D-Mannose 1-phosphate <=> D-Mannose 6-phosphate in the cytoplasm. Phosphomannomutase (EC 5.4.2.8), encoded by g.2242.peg.991.
- D-Mannose 6-phosphate <=> D-Fructose 6-phosphate in the cytoplasm. Mannose-6-Phosphate Isomerase (EC 5.3.1.8), encoded by g.2242.peg.1094.
- D-glucose <=> D-Fructose in the cytoplasm. xylose isomerase (EC 5.3.1.5), encoded by g.2242.peg.914.